Organism: Bondarzewia mesenterica. Proteins placed by automatic annotation (unreviewed entries).

Other members. Genes: EW146_g5545 (A0A4S4LR55), EW146_g3890 (A0A4S4LXG9)

Pathway: protein sumoylation (protein modification) in Bondarzewia mesenterica.
